Biosynthesis of siderophore group nonribosomal peptides - Micromonospora craniellae
KEGG pathway mcra01053
Organism: Micromonospora craniellae (Prokaryotes > Bacteria > Actinomycetota > Micromonospora)
Derived from the reference map by orthology, which does not show that the pathway is active here.
Class: Metabolism > Metabolism of terpenoids and polyketides

## Reactions
Chorismate <=> Isochorismate (R01717, EC 5.4.4.2). Catalysed by isochorismate synthase: ID554_18275.
Isochorismate => (2S,3S)-2,3-Dihydro-2,3-dihydroxybenzoate. Isochorismate + H2O <=> (2S,3S)-2,3-Dihydro-2,3-dihydroxybenzoate + Pyruvate (R03037, EC 3.3.2.1). Catalysed by bifunctional isochorismate lyase / aryl carrier protein: ID554_15160, ID554_18285.
(2S,3S)-2,3-Dihydro-2,3-dihydroxybenzoate => 2,3-Dihydroxybenzoate. (2S,3S)-2,3-Dihydro-2,3-dihydroxybenzoate + NAD+ <=> 2,3-Dihydroxybenzoate + NADH + H+ (R01505, EC 1.3.1.28). Catalysed by 2,3-dihydro-2,3-dihydroxybenzoate dehydrogenase: ID554_18270.
2,3-Dihydroxybenzoate => Enterochelin. 6 ATP + 3 2,3-Dihydroxybenzoate + 3 L-Serine <=> Enterochelin + 6 AMP + 6 Diphosphate (R07644, EC 6.3.2.14). Catalysed by bifunctional isochorismate lyase / aryl carrier protein: ID554_15160, ID554_18285; 2,3-dihydroxybenzoate---[aryl-carrier protein] ligase: ID554_15095, ID554_18280, ID554_21220, ID554_27900; L-serine---[L-seryl-carrier protein] ligase: ID554_18200.

## Other genes on the map
ID554_27815: amino acid adenylation domain-containing protein [K12240; EC 6.2.1.69]
ID554_27825: Gfo/Idh/MocA family oxidoreductase [K12241]
